Central Metabolism in Paenibacillus popilliae ATCC 14706
Subsystem of EMBL GEMs Paenibacillus popilliae ATCC 14706, a genome-scale metabolic model of Paenibacillus popilliae ATCC 14706. It holds 3 reactions and 5 genes.
The model file names no subsystems; reactions are grouped by the subsystem or pathway that their identifiers have in BiGG, VMH, KEGG or MetaCyc, so a group may be only a fragment of its pathway.

1. Gamma-hydroxybutyrate dehydrogenase (NADPH), EC 1.1.1.-, 1.1.1.
   H+ + Nicotinamide adenine dinucleotide phosphate - reduced + Succinic semialdehyde ⇌ Gamma-hydroxybutyrate + Nicotinamide adenine dinucleotide phosphate  (cytosol)
   Genes: WP_042228873.1

2. Inositol 2-dehydrogenase, EC 1.1.1.18
   Myo-Inositol + Nicotinamide adenine dinucleotide → H+ + Nicotinamide adenine dinucleotide - reduced + 2-Inosose  (cytosol)
   Genes: WP_006283938.1 or WP_006287150.1 or WP_006288051.1

3. Pyruvate,phosphate dikinase., EC 2.7.9.1
   ATP + Phosphate + Pyruvate → AMP + H+ + Phosphoenolpyruvate + Diphosphate  (cytosol)
   Genes: WP_042228292.1